Carbohydrate-active enzymes of one genome, by CAZy family (locus or protein name [GenBank protein]).
Glycoside Hydrolases (GH) in 85 proteins; GlycosylTransferases (GT) in 46 proteins; Polysaccharide Lyases (PL) in 3 proteins; Carbohydrate Esterases (CE) in 7 proteins; Carbohydrate-Binding Modules (CBM) in 14 proteins

GH1
  CXP37_19235 [AZM72608.1]
GH2
  CXP37_03780 [AZM70075.1]
  CXP37_07085 [AZM70606.1]
  CXP37_15690 [AZM72030.1]
GH3
  CXP37_21910 [AZM73051.1]
  CXP37_19920 [AZM72721.1]
  CXP37_15710 [AZM72034.1]
  CXP37_07895 [AZM70744.1]
  CXP37_07235 [AZM70631.1]
  CXP37_13005 [AZM71589.1]
GH5
  CXP37_01710 [AZM73188.1]
  CXP37_12980 [AZM73355.1]
  CXP37_00140 [AZM69507.1]
  CXP37_00145 [AZM69508.1]
  CXP37_00130 [AZM69506.1]
GH5+CBM2
  CXP37_03290 [AZM69994.1]
GH5+CBM63
  CXP37_03210 [AZM69982.1]
GH6
  CXP37_03590 [AZM70042.1]
GH9
  CXP37_09630 [AZM71030.1]
GH10
  CXP37_21985 [AZM73497.1]
  CXP37_22010 [AZM73064.1]
GH12
  CXP37_18155 [AZM73432.1]
GH13
  CXP37_18070 [AZM72416.1]
  CXP37_00565 [AZM69573.1]
  CXP37_02185 (TreY) [AZM69834.1]
  CXP37_00570 (TreS) [AZM69574.1]
GH15
  CXP37_21170 [AZM72933.1]
  CXP37_16510 [AZM72162.1]
  CXP37_06215 [AZM70462.1]
GH18
  CXP37_15675 [AZM73393.1]
GH23
  CXP37_13920 [AZM71743.1]
  CXP37_03855 [AZM70088.1]
  CXP37_10000 [AZM71093.1]
GH23+CBM50
  CXP37_05745 [AZM70387.1]
GH28
  CXP37_03630 [AZM70047.1]
GH29
  CXP37_07075 [AZM70604.1]
  CXP37_15670 [AZM72029.1]
GH30
  CXP37_06210 [AZM73254.1]
GH31
  CXP37_13105 [AZM71607.1]
GH33
  CXP37_15810 [AZM72052.1]
GH35
  CXP37_13110 [AZM73356.1]
  CXP37_15785 [AZM72047.1]
  CXP37_09495 [AZM71008.1]
GH37
  CXP37_03250 (TreA) [AZM69987.1]
GH43
  CXP37_22035 [AZM73067.1]
  CXP37_09535 [AZM71015.1]
GH43+CBM91
  CXP37_00620 [AZM69583.1]
GH51
  CXP37_06960 [AZM70583.1]
GH53
  CXP37_03010 [AZM69953.1]
GH67
  CXP37_21890 [AZM73048.1]
GH73
  CXP37_12070 (FlgJ) [AZM71434.1]
GH74
  CXP37_13120 [AZM71609.1]
GH77
  CXP37_02180 [AZM69833.1]
GH84
  CXP37_20230 [AZM72773.1]
GH89
  CXP37_03785 [AZM70076.1]
GH92
  CXP37_22535 [AZM73143.1]
  CXP37_17910 [AZM72393.1]
  CXP37_06265 [AZM70469.1]
  CXP37_15780 [AZM72046.1]
GH94
  CXP37_21710 [AZM73019.1]
GH95
  CXP37_13100 [AZM71606.1]
GH97
  CXP37_17105 [AZM72260.1]
GH98+CBM35
  CXP37_04540 [AZM73233.1]
GH103
  CXP37_22205 [AZM73090.1]
  CXP37_03635 (MltB) [AZM70048.1]
  CXP37_00675 [AZM69594.1]
GH113
  CXP37_04075 [AZM70122.1]
GH115
  CXP37_21705 [AZM73018.1]
GH121
  CXP37_09530 [AZM71014.1]
GH125
  CXP37_15775 [AZM72045.1]
GH144
  CXP37_10615 [AZM71194.1]
GH146
  CXP37_09560 [AZM71019.1]
GH158
  CXP37_04415 [AZM70177.1]
GH186
  CXP37_22140 [AZM73501.1]
GHnc
  CXP37_18640 [AZM72509.1]
  CXP37_13510 [AZM73366.1]
  CXP37_02115 [AZM69820.1]
  CXP37_05960 [AZM70423.1]
  CXP37_03640 [AZM70049.1]
GT1
  CXP37_20180 [AZM72765.1]
  CXP37_09355 [AZM70984.1]
GT2
  CXP37_19080 [AZM72584.1]
  CXP37_20120 [AZM72754.1]
  CXP37_19525 [AZM72652.1]
  CXP37_21200 [AZM72938.1]
  CXP37_09345 [AZM70982.1]
  CXP37_03320 [AZM69997.1]
  CXP37_04065 [AZM70120.1]
  CXP37_09100 [AZM70945.1]
  CXP37_03830 (PgaC) [AZM70084.1]
  CXP37_04055 [AZM70118.1]
  CXP37_15545 [AZM72004.1]
GT2+GT2
  CXP37_12175 [AZM71454.1]
GT2+GTnc
  CXP37_15925 [AZM72071.1]
GT4
  CXP37_19225 [AZM72606.1]
  CXP37_18490 [AZM72483.1]
  CXP37_17900 [AZM72391.1]
  CXP37_09135 [AZM70950.1]
  CXP37_09290 [AZM70974.1]
  CXP37_05610 [AZM70371.1]
  CXP37_09130 [AZM70949.1]
GT4+GT4
  CXP37_18460 [AZM72477.1]
GT5
  CXP37_02165 [AZM69830.1]
GT9
  CXP37_05790 [AZM70394.1]
GT19
  CXP37_07670 [AZM70705.1]
GT20
  CXP37_16515 (OtsA) [AZM72163.1]
GT25
  CXP37_00920 [AZM69634.1]
GT26
  CXP37_09315 [AZM73298.1]
GT28
  CXP37_04345 (MurG) [AZM70164.1]
GT30
  CXP37_17880 [AZM72388.1]
GT32
  CXP37_09655 [AZM71033.1]
GT41
  CXP37_05105 [AZM70286.1]
GT51
  CXP37_17460 [AZM73417.1]
  CXP37_15915 (MrcB) [AZM72070.1]
  CXP37_06065 (PbpC) [AZM70442.1]
  CXP37_15550 [AZM72005.1]
GT70
  CXP37_09305 [AZM70977.1]
GT94
  CXP37_09295 [AZM70975.1]
GT119
  CXP37_04340 (FtsW) [AZM70163.1]
  CXP37_03575 [AZM70040.1]
GT121
  CXP37_19530 [AZM72653.1]
  CXP37_17895 [AZM72390.1]
GTnc
  CXP37_18205 [AZM72434.1]
  CXP37_04025 [AZM70113.1]
PL1
  CXP37_15275 (fragment) [AZM71962.1]
  CXP37_15280 (fragment) [AZM71963.1]
PL4
  CXP37_18150 [AZM73431.1]
CE4
  CXP37_01360 [AZM69706.1]
CE4+GH153
  CXP37_03835 (PgaB) [AZM70085.1]
CE9
  CXP37_03815 (NagA) [AZM70082.1]
CE11
  CXP37_04375 [AZM70170.1]
CE12
  CXP37_00645 [AZM69588.1]
CE20
  CXP37_21895 [AZM73049.1]
  CXP37_13115 [AZM71608.1]
CBM32
  CXP37_10635 [AZM71198.1]
CBM48+GH13
  CXP37_16650 (GlgX) [AZM72187.1]
  CXP37_02170 [AZM69831.1]
  CXP37_02195 (GlgX) [AZM69836.1]
  CXP37_02175 (TreZ) [AZM69832.1]
  CXP37_00575 [AZM69575.1]
CBM50
  CXP37_19785 [AZM72696.1]
  CXP37_13355 [AZM73362.1]
  CXP37_19555 [AZM72658.1]

This is Xanthomonas vasicola pv. vasculorum Xv1601.